One subsystem of 16bestgem Heterosigma akashiwo, a genome-scale metabolic model of Heterosigma akashiwo: 5 reactions and 24 genes.

1. (3R)-3-hydroxyacyl-[acyl-carrier protein] hydro-lyase (trans-2-enoyl-[acyl-carrier protein]-forming)
   a (3R)-3-hydroxyacyl-[acyl-carrier protein] => a trans-2-enoyl-[acyl-carrier protein] + H2O  (cytosol)
   Genes: H_akashiwo_Contig151_17_1 and H_akashiwo_Contig142_17_1

2. 2,3,4-saturated-fatty-acid-[acp] reductase
   a trans-2-enoyl-[acyl-carrier protein] + NADH + H+ => a 2,3,4-saturated fatty acyl-[acp] + NAD+  (cytosol)
   Genes: (H_akashiwo_Contig72_33_1) or (H_akashiwo_Contig965_1_1) or (H_akashiwo_Contig3_209_1) or (H_akashiwo_Contig447_3_1) or (H_akashiwo_Contig474_9_1)

3. 3-oxoacyl-[acyl-carrier protein] synthase
   a 2,3,4-saturated fatty acyl-[acp] + a malonyl-[acp] + H+ => a 3-oxoacyl-[acp] + CO2 + a soluble [acyl-carrier protein]  (cytosol)
   Genes: (H_akashiwo_Contig2009_5_1) or (H_akashiwo_Contig1179_5_1) or (H_akashiwo_Contig2009_5_1 and H_akashiwo_Contig1179_5_1) or (H_akashiwo_Contig3_33_1) or (H_akashiwo_Contig3_228_1) or (H_akashiwo_Contig1110_8_1) or (H_akashiwo_Contig123_9_1) or (H_akashiwo_Contig1110_10_1)

4. (3R)-3-Hydroxyacyl-[acyl-carrier-protein]:NADP+ oxidoreductase
   a 3-oxoacyl-[acp] + NADPH + H+ => a (3R)-3-hydroxyacyl-[acyl-carrier protein] + NADP+  (cytosol)
   Genes: (H_akashiwo_Contig67_5_1 and H_akashiwo_Contig67_6_1) or (H_akashiwo_Contig82_32_1) or (H_akashiwo_Contig1_248_1) or (H_akashiwo_Contig3518_1_1) or (H_akashiwo_Contig528_25_1) or (H_akashiwo_Contig267_11_1) or (H_akashiwo_Contig1824_1_1) or (H_akashiwo_Contig2325_2_1) or (H_akashiwo_Contig2325_3_1)

5. 2,3,4-saturated fatty acyl-[acp] dehydrogenase
   NADPH + a trans-2-enoyl-[acyl-carrier protein] + H+ => a 2,3,4-saturated fatty acyl-[acp] + NADP+  (cytosol)
   Genes: H_akashiwo_Contig965_1_1

Subsystem: fatty acid elongation -- saturated